Organism: Mus musculus (translated from human by orthology)
Evidence: text mining, prediction, high-throughput screens or automatic expansion of pathway diagrams; not curated as such by hand

Text-mined or predicted regulation:
Transcription factors without a cited paper, each regulates transcription of [this gene product]: Ctcf, Egr1, Esr1, Ets1, Fos, Foxa1, Gata3, Sox2, Tfap2c, Znf263 [PAZAR, DoRothEA confidence D]; Tcf4 [ReMap, DoRothEA confidence D]

Target: Osbpl7
Identifier: A2A716